Organism: Phytobacter MRY16-398, genome GCF_003925915.1 (Gammaproteobacteria); 2 of 2 orthologous groups of one pathway present.

- AsnA, Asparagine synthetase A (COG2502; EC 6.3.1.1): MRY16398_RS28750 (WP_039079996.1, 330 aa)
- AsnB, Asparagine synthetase B (glutamine-hydrolyzing) (COG0367; EC 6.3.5.4): MRY16398_RS20760 (WP_108701801.1, 554 aa)

Pathway or system: Asparagine biosynthesis.
